Organism: Tripterygium wilfordii
Source: MapMan bin assignment (PLAZA 5.0)

Genes assigned to this bin (2):
- TWI53G0828
- TWI74G0293

MapMan bin: Phytohormone action > ethylene > perception and signal transduction > signal transducer (EIN2)
Identifier: 11.5.2.6
Parent bin: Phytohormone action > ethylene > perception and signal transduction
